A KEGG organism pathway
Organism: Numenius arquata (Eurasian curlew) (Eukaryotes > Animals > Birds > other Neoaves)
Derived from the reference map by orthology, which does not show that the pathway is active here.
Only part of this genome's gene assignments is listed here.

Interactions and regulation (reference wiring, genes placed by orthology)
- Key: -> activation, -| inhibition, => induced expression, =| repressed expression, --- binding, -+- dissociation, ..> indirect effect, -/- lost interaction, ... state change.
- TRAF5 ..> CHUK/IKBKB (phosphorylation)
- CHUK/IKBKB phosphorylates NFKBIA
- ITGB3 -> SRC
- SRC -> SYK
- SYK -> CARD9
- NFKB1 => BIRC2; NFKB1
- C3 --- C5
- MYD88 -> the complex of IRAK4 + TRAF6
- the complex of IRAK4 + TRAF6 -> CHUK; the complex of TAB1/TAB2 + MAP3K7
- the complex of TAB1/TAB2 + MAP3K7 -> CHUK/IKBKB
- NFKB1 => 141475718 [IL1B]; 141473381 [CCL5]; IL12B/141464589 [IL12B]
- TRAF3 -> TBK1
- PPP1CB/PPP1CC/PPP1CA -| EIF2S1 (dephosphorylation)
- 2-5A -> RNASEL
- IFNG -> IFNGR1
- IFNGR1 --- JAK1/JAK2
- JAK1/JAK2 -> STAT1 (phosphorylation)
- SOCS3 -| JAK1
- JAK1 -> STAT1 (phosphorylation)
- SRPK1 -> SRSF1 group (SRSF1, SRSF2, SRSF3, SRSF5, SRSF6, SRSF4, SRSF7, 141465235 [SRSF4_5_6], 141466933 [SRSF7]) (phosphorylation)
- PIK3CB group (PIK3CB, PIK3CA, PIK3CD, PIK3R3, PIK3R2, PIK3R1) -> Phosphatidylinositol-3,4,5-trisphosphate
- Phosphatidylinositol-3,4,5-trisphosphate -> AKT1/AKT3
- AKT1/AKT3 -| the complex of TSC1 + TSC2
- the complex of TSC1 + TSC2 -| RHEB
- RHEB -> MTOR
- MTOR -| EIF4EBP1
- TNFRSF1A -> TRADD (indirect effect)
- TRADD -> FADD
- BID -> BAK1
- BAK1 -> CYCS/141463411 [CYC]
- CYCS/141463411 [CYC] -> CASP9
- CASP9 -> CASP3
- BCL2 -| BAK1
- APAF1 -> CASP9

Genes
- PIK3CB (141468285): phosphatidylinositol-4,5-bisphosphate 3-kinase catalytic subunit alpha/beta/delta [K00922; EC 2.7.1.153]
- PIK3CA (141468366): phosphatidylinositol-4,5-bisphosphate 3-kinase catalytic subunit alpha/beta/delta [K00922; EC 2.7.1.153]
- PIK3CD (141473907): phosphatidylinositol-4,5-bisphosphate 3-kinase catalytic subunit alpha/beta/delta [K00922; EC 2.7.1.153]
- RNASEL (141467779): ribonuclease L [K01165]
- APAF1 (141462489): apoptotic protease-activating factor [K02084]
- BCL2 (141463878): apoptosis regulator Bcl-2 [K02161]
- CASP3 (141469206): caspase 3 [K02187; EC 3.4.22.56]
- FADD (141466051): FAS-associated death domain protein [K02373]
- NFKB1 (141464278): nuclear factor NF-kappa-B p105 subunit [K02580]
- PIK3R3 (141467954): phosphoinositide-3-kinase regulatory subunit alpha/beta/delta [K02649]
- PIK3R2 (141475320): phosphoinositide-3-kinase regulatory subunit alpha/beta/delta [K02649]
- PIK3R1 (141477471): phosphoinositide-3-kinase regulatory subunit alpha/beta/delta [K02649]
- TNFRSF1A (141469528): tumor necrosis factor receptor superfamily member 1A [K03158]
- TRADD (141467270): tumor necrosis factor receptor type 1-associated DEATH domain protein [K03171]
- TRAF3 (141465508): TNF receptor-associated factor 3 [K03174]
- TRAF6 (141465693): TNF receptor-associated factor 6 [K03175; EC 2.3.2.27]
- EIF2S1 (141465450): translation initiation factor 2 subunit 1 [K03237]
- EIF2B5 (141468408): translation initiation factor eIF-2B subunit epsilon [K03240]
- EIF2B3 (141467391): translation initiation factor eIF-2B subunit gamma [K03241]
- EIF2B2 (141465210): translation initiation factor eIF-2B subunit beta [K03754]
- C3 (141478036): complement component 3 [K03990]
- C5 (141473518): complement component 5 [K03994]
- FASLG (141467819): tumor necrosis factor ligand superfamily member 6 [K04389]
- CASP9 (141474039): caspase 9 [K04399; EC 3.4.22.62]
- TAB1 (141475617): TAK1-binding protein 1 [K04403]
- TAB2 (141479390): TAK1-binding protein 2 [K04404]
- MAP3K7 (141466948): mitogen-activated protein kinase kinase kinase 7 [K04427; EC 2.7.11.25]
- JAK2 (141477593): Janus kinase 2 [K04447; EC 2.7.10.2]
- AKT1 (141466221): RAC serine/threonine-protein kinase [K04456; EC 2.7.11.1]
- AKT3 (141479015): RAC serine/threonine-protein kinase [K04456; EC 2.7.11.1]
- CHUK (141469643): inhibitor of nuclear factor kappa-B kinase subunit alpha [K04467; EC 2.7.11.10]
- 141475718: interleukin 1 beta [K04519]
- BCL2L1 (141470995): Bcl-2-like 1 (apoptosis regulator Bcl-X) [K04570]
- IFNG (141479241): interferon gamma [K04687]
- SOCS3 (141472993): suppressor of cytokine signaling 3 [K04696]
- BID (141479481): BH3 interacting domain death agonist [K04726]
- MYD88 (141470904): myeloid differentiation primary response protein MyD88 [K04729]
- IRAK4 (141479325): interleukin-1 receptor-associated kinase 4 [K04733; EC 2.7.11.1]
- NFKBIA (141465816): NF-kappa-B inhibitor alpha [K04734]
- IFNGR1 (141479742): interferon gamma receptor 1 [K05132]
- TLR3 (141469199): toll-like receptor 3 [K05401]
- TBK1 (141478155): TANK-binding kinase 1 [K05410; EC 2.7.11.10]
- 141464589: interleukin 12B [K05425]
- IL12B (141470438): interleukin 12B [K05425]
- SRC (141471062): tyrosine-protein kinase Src [K05704; EC 2.7.10.2]
- SYK (141477130): spleen tyrosine kinase [K05855; EC 2.7.10.2]
- PPP1CB (141462462): serine/threonine-protein phosphatase PP1 catalytic subunit [K06269; EC 3.1.3.16]
- PPP1CC (141472330): serine/threonine-protein phosphatase PP1 catalytic subunit [K06269; EC 3.1.3.16]
- PPP1CA (141478037): serine/threonine-protein phosphatase PP1 catalytic subunit [K06269; EC 3.1.3.16]
- ITGB3 (141474606): integrin beta 3 [K06493]
- CD74 (141470597): CD74 antigen [K06505]
- MTOR (141474078): serine/threonine-protein kinase mTOR [K07203; EC 2.7.11.1]
- EIF4EBP1 (141475741): eukaryotic translation initiation factor 4E binding protein 1 [K07205]
- TSC1 (141473806): tuberous sclerosis 1 [K07206]
- TSC2 (141471671): tuberous sclerosis 2 [K07207]
- RHEB (141470905): Ras homolog enriched in brain [K07208]
- IKBKB (141475635): inhibitor of nuclear factor kappa-B kinase subunit beta [K07209; EC 2.7.11.10]
- PTPN11 (141472506): tyrosine-protein phosphatase non-receptor type 11 [K07293; EC 3.1.3.48]
- 141473891: tyrosine-protein phosphatase non-receptor type 11 [K07293; EC 3.1.3.48]
- PDIA3 (141470088): protein disulfide-isomerase A3 [K08056; EC 5.3.4.1]
- CALR (141478928): calreticulin [K08057]
- 141463411: cytochrome c [K08738]
- CYCS (141466863): cytochrome c [K08738]
- POU2F1 (141462603): POU domain transcription factor, class 2 [K09364]
- POU2F3 (141474502): POU domain transcription factor, class 2 [K09364]
- TRAF5 (141479662): TNF receptor-associated factor 5 [K09849]
- JAK1 (141467519): Janus kinase 1 [K11217; EC 2.7.10.2]
- STAT1 (141462860): signal transducer and activator of transcription 1 [K11220]
- 141473381: C-C motif chemokine 5 [K12499]
- RIGI (141476927): ATP-dependent RNA helicase DDX58 [K12646; EC 5.6.2.6]
- IFIH1 (141462775): interferon-induced helicase C domain-containing protein 1 [K12647; EC 5.6.2.6]
- CARD9 (141473650): caspase recruitment domain-containing protein 9 [K12794]
- ALYREF (141472932): THO complex subunit 4 [K12881]
- SRSF1 (141473129): serine/arginine-rich splicing factor 1 [K12890]
- SRSF2 (141472771): serine/arginine-rich splicing factor 2/8 [K12891]
- SRSF3 (141475217): serine/arginine-rich splicing factor 3 [K12892]
- 141465235: serine/arginine-rich splicing factor 4/5/6 [K12893]
- SRSF5 (141465264): serine/arginine-rich splicing factor 4/5/6 [K12893]
- SRSF6 (141470682): serine/arginine-rich splicing factor 4/5/6 [K12893]
- SRSF4 (141474178): serine/arginine-rich splicing factor 4/5/6 [K12893]
- SRSF7 (141466900): serine/arginine-rich splicing factor 7 [K12896]
- 141466933: serine/arginine-rich splicing factor 7 [K12896]
- BAK1 (141475214): Bcl-2 homologous antagonist/killer [K14021]
- SRPK1 (141475244): serine/threonine-protein kinase SRPK1 [K15409; EC 2.7.11.1]
- BIRC2 (141478999): baculoviral IAP repeat-containing protein 2/3 [K16060]
- HCFC2 (141462688): host cell factor 2 [K27390]

The pathway described above: Herpes simplex virus 1 infection - Numenius arquata (Eurasian curlew)
KEGG pathway narq05168
Class: Human Diseases > Infectious disease: viral
